# Carbapenem biosynthesis - Microbacterium rhizosphaerae
KEGG pathway mrg00332
Organism: Microbacterium rhizosphaerae (Prokaryotes > Bacteria > Actinomycetota > Microbacterium)
Derived from the reference map by orthology, which does not show that the pathway is active here.
Class: Metabolism > Biosynthesis of other secondary metabolites

Reactions
* L-Glutamate => L-Glutamyl 5-phosphate. ATP + L-Glutamate <=> ADP + L-Glutamyl 5-phosphate (R00239, EC 2.7.2.11). Catalysed by glutamate 5-kinase: proB (SM116_08395).
* L-Glutamyl 5-phosphate => L-Glutamate 5-semialdehyde. L-Glutamate 5-semialdehyde + Orthophosphate + NADP+ <=> L-Glutamyl 5-phosphate + NADPH + H+ (R03313, EC 1.2.1.41). Catalysed by glutamate-5-semialdehyde dehydrogenase: SM116_08400.
